Organism: Nonomuraea solani. Proteins placed by automatic annotation (unreviewed entries).

Sub-pathway: D-fructose 6-phosphate from N-acetylneuraminate
Step 3 of 5: N-acylglucosamine-6-phosphate 2-epimerase (EC 5.1.3.9). Genes: SAMN05444920_11010 (A0A1H6EFK1)
  an N-acyl-D-glucosamine 6-phosphate = an N-acyl-D-mannosamine 6-phosphate [RHEA:23932]

Pathway: N-acetylneuraminate degradation (amino-sugar metabolism) in Nonomuraea solani.
